Organism: Lentzea alba. Proteins placed by automatic annotation (unreviewed entries).

Sub-pathway: D-xylulose 5-phosphate from L-arabinose (bacterial route)
Step 1 of 3: L-arabinose isomerase (EC 5.3.1.4). Genes: araA (G7043_15235, A0A7C9RRG4)
  beta-L-arabinopyranose = L-ribulose [RHEA:14821]
Step 2 of 3: ribulokinase (EC 2.7.1.16). Genes: araB (G7043_15225, A0A7C9VVR5)
  D-ribulose + ATP = D-ribulose 5-phosphate + ADP + H(+) [RHEA:17601]
  L-ribulose + ATP = L-ribulose 5-phosphate + ADP + H(+) [RHEA:22072]

Pathway: L-arabinose degradation via L-ribulose (carbohydrate degradation) in Lentzea alba.
